Pathway: Biosynthesis of various plant secondary metabolites - Fimbriimonas sp. LA-C6
KEGG pathway fim00999
Organism: Fimbriimonas sp. LA-C6 (Prokaryotes > Bacteria > Armatimonadota > Fimbriimonadales)
Derived from the reference map by orthology, which does not show that the pathway is active here.
Only part of this genome's gene assignments is listed here.
Class: Metabolism > Biosynthesis of other secondary metabolites

## Reactions
* L-Methionine => S-Adenosyl-L-methionine. Orthophosphate + Diphosphate + S-Adenosyl-L-methionine <=> ATP + L-Methionine + H2O (R00177, EC 2.5.1.6). Catalysed by S-adenosylmethionine synthetase: metK (DWLAC6_18470).
